MapMan bin: Cell wall organisation > pectin > modification and degradation > polygalacturonase activities > polygalacturonase (QRT3)
Species: Triticum turgidum
Database: MapMan bin assignment (PLAZA 5.0)
Identifier: 21.3.5.1.2
Parent bin: Cell wall organisation > pectin > modification and degradation > polygalacturonase activities

Genes assigned to this bin (1):
- TRITD2Av1G247650
